L-kynurenine degradation in Pannonibacter phragmitetus

Class: Amino-acid degradation. Proteins placed by automatic annotation (unreviewed entries).

Sub-pathway: L-alanine and anthranilate from L-kynurenine
Step 1 of 1: kynureninase (EC 3.7.1.3). Genes: kynU (APZ00_02305, A0A0U3NZN5)
  3-hydroxy-L-kynurenine + H2O = 3-hydroxyanthranilate + L-alanine + H(+) [RHEA:25143]
  L-kynurenine + H2O = anthranilate + L-alanine + H(+) [RHEA:16813]
